A KEGG organism pathway
Organism: Acidiphilium multivorum (Prokaryotes > Bacteria > Alphaproteobacteria > Acidiphilium)
Derived from the reference map by orthology, which does not show that the pathway is active here.
Only part of this genome's gene assignments is listed here.

[Genes]
secA (ACMV_25010): preprotein translocase subunit SecA [K03070; EC 7.4.2.8]
secB (ACMV_18350): preprotein translocase subunit SecB [K03071]
secD (ACMV_22380): preprotein translocase subunit SecD [K03072]
secF (ACMV_22390): preprotein translocase subunit SecF [K03074]
secG (ACMV_12780): preprotein translocase subunit SecG [K03075]
secY (ACMV_21700): preprotein translocase subunit SecY [K03076]
lepB (ACMV_02760): signal peptidase I [K03100; EC 3.4.21.89]
lspA (ACMV_12370): signal peptidase II [K03101; EC 3.4.23.36]
ffh (ACMV_23990): signal recognition particle subunit SRP54 [K03106; EC 3.6.5.4]
ftsY (ACMV_28160): fused signal recognition particle receptor [K03110]
tatB (ACMV_09320): sec-independent protein translocase protein TatB [K03117]
tatC (ACMV_09310): sec-independent protein translocase protein TatC [K03118]
oxaA (ACMV_23860): YidC/Oxa1 family membrane protein insertase [K03217]

The pathway described above: Protein export - Acidiphilium multivorum
KEGG pathway amv03060
Class: Genetic Information Processing > Folding, sorting and degradation
